A KEGG organism pathway
Organism: Stenotrophomonas oahuensis (Prokaryotes > Bacteria > other Gammaproteobacteria > Stenotrophomonas)
Projected from a reference pathway through KEGG orthologs, so not all of it need apply to this organism.

[Genes]
- nth (PDM29_14160): (GenBank) endonuclease III [K10773; EC 3.2.2.-, 4.2.99.18]
- ung (PDM29_05130): (GenBank) uracil-DNA glycosylase [K03648; EC 3.2.2.27]
- mutY (PDM29_15125): (GenBank) A/G-specific adenine glycosylase [K03575; EC 3.2.2.31]
- PDM29_17020: DNA-3-methyladenine glycosylase [K03652; EC 3.2.2.21]
- mutM (PDM29_07495): (GenBank) bifunctional DNA-formamidopyrimidine glycosylase/DNA-(apurinic or apyrimidinic site) lyase [K10563; EC 3.2.2.23, 4.2.99.18]
- PDM29_13115: DNA-3-methyladenine glycosylase [K01247; EC 3.2.2.21]
- PDM29_13675: helix-turn-helix domain-containing protein [K13529; EC 3.2.2.21]
- PDM29_12300: DNA-3-methyladenine glycosylase I [K01246; EC 3.2.2.20]
- PDM29_04305: UdgX family uracil-DNA binding protein [K21929; EC 3.2.2.27]
- xth (PDM29_06675): (GenBank) exodeoxyribonuclease III [K01142; EC 3.1.11.2]
- PDM29_09130: exodeoxyribonuclease III [K01142; EC 3.1.11.2]
- polA (PDM29_06515): (GenBank) DNA polymerase I [K02335; EC 2.7.7.7]
- recJ (PDM29_16205): (GenBank) single-stranded-DNA-specific exonuclease RecJ [K07462; EC 3.1.-.-]
- ligA (PDM29_20025): (GenBank) NAD-dependent DNA ligase LigA [K01972; EC 6.5.1.2]

Name of this pathway: Base excision repair - Stenotrophomonas oahuensis
KEGG pathway sou03410
Class: Genetic Information Processing > Replication and repair
